L-methionine biosynthesis via salvage pathway in Lysobacter soli

Class: Amino-acid biosynthesis. Proteins placed by automatic annotation (unreviewed entries).

Sub-pathway: L-methionine from S-methyl-5-thio-alpha-D-ribose 1-phosphate
Step 1 of 6: S-methyl-5-thioribose-1-phosphate isomerase (EC 5.3.1.23). Genes: mtnA (DX912_00960, A0A3D8VJ26)
  5-(methylsulfanyl)-alpha-D-ribose 1-phosphate = 5-(methylsulfanyl)-D-ribulose 1-phosphate [RHEA:19989]
  5-deoxy-alpha-D-ribose 1-phosphate = 5-deoxy-D-ribulose 1-phosphate [RHEA:61296]
Step 2 of 6: methylthioribulose 1-phosphate dehydratase (EC 4.2.1.109). Genes: mtnB (DX912_07160, A0A3D8VG55)
  5-(methylsulfanyl)-D-ribulose 1-phosphate = 5-methylsulfanyl-2,3-dioxopentyl phosphate + H2O [RHEA:15549]
Step 3 of 6: acireductone synthase (EC 3.1.3.77). Genes: mtnC (DX912_07170, A0A3D8VGF0)
  5-methylsulfanyl-2,3-dioxopentyl phosphate + H2O = 1,2-dihydroxy-5-(methylsulfanyl)pent-1-en-3-one + phosphate [RHEA:21700]
Step 5 of 6: acireductone dioxygenase (Ni(2+)-requiring) (EC 1.13.11.53); acireductone dioxygenase (Fe(2+)-requiring) (EC 1.13.11.54). Genes: mtnD (DX912_07165, A0A3D8VHR6)
  1,2-dihydroxy-5-(methylsulfanyl)pent-1-en-3-one + O2 = 3-(methylsulfanyl)propanoate + CO + formate + 2 H(+) [RHEA:14161]
  1,2-dihydroxy-5-(methylsulfanyl)pent-1-en-3-one + O2 = 4-methylsulfanyl-2-oxobutanoate + formate + 2 H(+) [RHEA:24504]
